Organism: Durio zibethinus
Source: MapMan bin assignment (PLAZA 5.0)

Genes assigned to this bin (2):
- Duzib093G0151
- Duzib128G1851

MapMan bin: Protein biosynthesis > organelle machinery > plastidial ribosome > large ribosomal subunit proteome > component psPSRP5
Identifier: 17.7.2.1.32
Parent bin: Protein biosynthesis > organelle machinery > plastidial ribosome > large ribosomal subunit proteome
